Pyrimidine salvage in Teredinibacter turnerae T7901

Genome GCF_000023025.1 (Gammaproteobacteria); 4 of 11 orthologous groups present.

- SsnA, Cytosine deaminase (COG0402; EC 3.5.4.1): TERTU_RS06115 (WP_015820371.1, 442 aa), TERTU_RS09165 (WP_015819903.1, 432 aa), TERTU_RS09200 (WP_015818356.1, 449 aa)
- NrdB, Ribonucleotide reductase beta subunit (COG0208; EC 1.17.4.1): TERTU_RS03170 (WP_015820914.1, 453 aa)
- NrdA, Ribonucleotide reductase alpha subunit (COG0209; EC 1.17.4.1): TERTU_RS03175 (WP_015819463.1, 961 aa), TERTU_RS07270 (WP_015817717.1, 719 aa)
- URH1, Pyrimidine-specific ribonucleoside hydrolase (COG1957; EC 3.2.2.8): TERTU_RS18760 (WP_015818138.1, 380 aa)
Not found in this genome: Cdd (COG0295), Upp (COG0035), PyrR (COG2065), Udk (COG0572), DeoA (COG0213), Tdk (COG1435), Udp (COG2820)
